Protoporphyrin-IX biosynthesis in Pseudoalteromonas byunsanensis

Class: Porphyrin-containing compound metabolism. Proteins placed by automatic annotation (unreviewed entries).

Sub-pathway: 5-aminolevulinate from L-glutamyl-tRNA(Glu)
Step 1 of 2: glutamyl-tRNA reductase (EC 1.2.1.70). Genes: hemA (BIW53_16845, A0A1S1N3E9)
  (S)-4-amino-5-oxopentanoate + tRNA(Glu) + NADP(+) = L-glutamyl-tRNA(Glu) + NADPH + H(+) [RHEA:12344]
Step 2 of 2: glutamate-1-semialdehyde 2,1-aminomutase (EC 5.4.3.8). Genes: hemL (BIW53_01025, A0A1S1ND16)
  (S)-4-amino-5-oxopentanoate = 5-aminolevulinate [RHEA:14265]

Sub-pathway: coproporphyrinogen-III from 5-aminolevulinate
Step 1 of 4: porphobilinogen synthase (EC 4.2.1.24). Genes: BIW53_01820 (A0A1S1N8A5)
  2 5-aminolevulinate = porphobilinogen + 2 H2O + H(+) [RHEA:24064]
Step 2 of 4: hydroxymethylbilane synthase (EC 2.5.1.61). Genes: hemC (BIW53_00125, A0A1S1NCQ5)
  4 porphobilinogen + H2O = hydroxymethylbilane + 4 NH4(+) [RHEA:13185]
Step 4 of 4: uroporphyrinogen decarboxylase (EC 4.1.1.37). Genes: hemE (BIW53_14130, A0A1S1N8U9)
  uroporphyrinogen III + 4 H(+) = coproporphyrinogen III + 4 CO2 [RHEA:19865]

Sub-pathway: protoporphyrinogen-IX from coproporphyrinogen-III (AdoMet route)
Step 1 of 1: coproporphyrinogen dehydrogenase (EC 1.3.98.3). Genes: BIW53_00515 (A0A1S1NDV8)
  coproporphyrinogen III + 2 S-adenosyl-L-methionine = protoporphyrinogen IX + 2 5'-deoxyadenosine + 2 L-methionine + 2 CO2 [RHEA:15425]

Sub-pathway: protoporphyrinogen-IX from coproporphyrinogen-III (O2 route)
Step 1 of 1: coproporphyrinogen oxidase (EC 1.3.3.3). Genes: hemF (BIW53_03770, A0A1S1NAD7)
  coproporphyrinogen III + O2 + 2 H(+) = protoporphyrinogen IX + 2 CO2 + 2 H2O [RHEA:18257]

Sub-pathway: protoporphyrin-IX from protoporphyrinogen-IX
Step 1 of 1. Genes: BIW53_01015 (A0A1S1NDW2)
  protoporphyrinogen IX + 3 A = protoporphyrin IX + 3 AH2 [RHEA:62000]
